Chorismate biosynthesis in Komagataeibacter swingsii

Class: Metabolic intermediate biosynthesis. Proteins placed by automatic annotation (unreviewed entries).

Sub-pathway: chorismate from D-erythrose 4-phosphate and phosphoenolpyruvate
Step 2 of 7: 3-dehydroquinate synthase (EC 4.2.3.4); shikimate kinase (EC 2.7.1.71). Genes: aroK (CFR76_06145, A0A2V4R033)
  7-phospho-2-dehydro-3-deoxy-D-arabino-heptonate = 3-dehydroquinate + phosphate [RHEA:21968]
  shikimate + ATP = 3-phosphoshikimate + ADP + H(+) [RHEA:13121]
Step 3 of 7: 3-dehydroquinate dehydratase (EC 4.2.1.10). Genes: aroQ (CFR76_05425, A0A2V4S5D8)
  3-dehydroquinate = 3-dehydroshikimate + H2O [RHEA:21096]
Step 4 of 7: shikimate dehydrogenase (NADP(+)) (EC 1.1.1.25). Genes: aroE (CFR76_09425, A0A2V4RKR2), aroE (CFR76_03325, A0A2V4RTH5)
  shikimate + NADP(+) = 3-dehydroshikimate + NADPH + H(+) [RHEA:17737]
Step 6 of 7: 3-phosphoshikimate 1-carboxyvinyltransferase (EC 2.5.1.19). Genes: aroA (CFR76_00340, A0A2V4RGM6)
  3-phosphoshikimate + phosphoenolpyruvate = 5-O-(1-carboxyvinyl)-3-phosphoshikimate + phosphate [RHEA:21256]
Step 7 of 7: chorismate synthase (EC 4.2.3.5). Genes: aroC (CFR76_03635, A0A2V4RS69)
  5-O-(1-carboxyvinyl)-3-phosphoshikimate = chorismate + phosphate [RHEA:21020]
